# Protein modification > phosphorylation > protein serine/threonine phosphatase superfamily > PPP Fe-Zn-dependent phosphatase families > PPKL-class phosphatase (BSU/BSL)

Organism: Olea europaea
Source: MapMan bin assignment (PLAZA 5.0)

Genes assigned to this bin (5):
Oeu026359.1 Oeu029209.1 Oeu031447.1 Oeu019671.4 Oeu048826.3

Identifier: 18.4.25.1.7
Parent bin: Protein modification > phosphorylation > protein serine/threonine phosphatase superfamily > PPP Fe-Zn-dependent phosphatase families
